MapMan bin: Protein biosynthesis > ribosome biogenesis > large ribosomal subunit (LSU) > LSU processome > pre-60S ribosomal subunit nuclear assembly > assembly factor (NOP15)
Species: Petunia axillaris
Database: MapMan bin assignment (PLAZA 5.0)
Identifier: 17.1.2.2.1.7
Parent bin: Protein biosynthesis > ribosome biogenesis > large ribosomal subunit (LSU) > LSU processome > pre-60S ribosomal subunit nuclear assembly

Genes assigned to this bin (1):
- Peaxi162Scf00150g00411
